MapMan bin: Solute transport > channels > MIP family > plasma membrane intrinsic protein (PIP)
Species: Helianthus annuus
Database: MapMan bin assignment (PLAZA 5.0)
Identifier: 24.3.1.2
Parent bin: Solute transport > channels > MIP family

Genes assigned to this bin (34):
- HanXRQChr01g0011451
- HanXRQChr01g0019421
- HanXRQChr02g0031661
- HanXRQChr02g0052121
- HanXRQChr03g0086761
- HanXRQChr04g0117761
- HanXRQChr04g0117781
- HanXRQChr06g0165891
- HanXRQChr07g0195061
- HanXRQChr07g0195071
- HanXRQChr07g0195101
- HanXRQChr07g0195211
- HanXRQChr07g0195231
- HanXRQChr07g0195251
- HanXRQChr07g0195551
- HanXRQChr07g0202481
- HanXRQChr11g0329201
- HanXRQChr11g0345351
- HanXRQChr12g0367891
- HanXRQChr12g0368781
- HanXRQChr12g0374671
- HanXRQChr13g0394591
- HanXRQChr13g0416131
- HanXRQChr13g0416151
- HanXRQChr13g0416401
- HanXRQChr13g0416421
- HanXRQChr14g0433341
- HanXRQChr14g0452841
- HanXRQChr14g0454361
- HanXRQChr14g0454371
- HanXRQChr14g0454381
- HanXRQChr14g0460021
- HanXRQChr17g0533621
- HanXRQChr17g0544401
